Organism: Zoysia japonica ssp. nagirizaki
Source: MapMan bin assignment (PLAZA 5.0)

Genes assigned to this bin (1):
- Zjn_sc00006.1.g03100.1.sm.mkhc

MapMan bin: RNA processing > RNA modification > methylthiolation > tRNA methylthiotransferase
Identifier: 16.5.6.1
Parent bin: RNA processing > RNA modification > methylthiolation
